# Gorai.010G078900 targets

Organism: Gossypium raimondii
Source: PlantRegMap
Method: promoter scan with the factor's binding motif, no further support

Genes with the motif in their promoter (736):
Gorai.001G014200, Gorai.001G021800, Gorai.001G028100, Gorai.001G031100, Gorai.001G033500, Gorai.001G037700, Gorai.001G038100, Gorai.001G056700, Gorai.001G062200, Gorai.001G062400, Gorai.001G073900, Gorai.001G094800, Gorai.001G105600, Gorai.001G108300, Gorai.001G108400, Gorai.001G109300, Gorai.001G115300, Gorai.001G115600, Gorai.001G120400, Gorai.001G131700, Gorai.001G137600, Gorai.001G140100, Gorai.001G140800, Gorai.001G141600, Gorai.001G145500,
Gorai.001G146200, Gorai.001G146300, Gorai.001G147300, Gorai.001G148700, Gorai.001G156900, Gorai.001G157700, Gorai.001G162600, Gorai.001G165200, Gorai.001G169300, Gorai.001G175400, Gorai.001G177800, Gorai.001G180600, Gorai.001G188400, Gorai.001G190100, Gorai.001G190300, Gorai.001G203800, Gorai.001G208300, Gorai.001G210600, Gorai.001G220400, Gorai.001G221900, Gorai.001G229700, Gorai.001G250200, Gorai.001G254000, Gorai.001G254200, Gorai.001G260600,
Gorai.001G263100, Gorai.001G273300, Gorai.001G273400, Gorai.001G274600, Gorai.002G012800, Gorai.002G014400, Gorai.002G018400, Gorai.002G020500, Gorai.002G022100, Gorai.002G024800, Gorai.002G037900, Gorai.002G044700, Gorai.002G047100, Gorai.002G047900, Gorai.002G063000, Gorai.002G076400, Gorai.002G077800, Gorai.002G085700, Gorai.002G085800, Gorai.002G086400, Gorai.002G092200, Gorai.002G095100, Gorai.002G096200, Gorai.002G097800, Gorai.002G107800,
Gorai.002G113800, Gorai.002G119800, Gorai.002G120600, Gorai.002G121400, Gorai.002G126700, Gorai.002G128500, Gorai.002G138600, Gorai.002G141500, Gorai.002G143100, Gorai.002G144400, Gorai.002G147300, Gorai.002G148800, Gorai.002G150200, Gorai.002G162300, Gorai.002G166300, Gorai.002G167000, Gorai.002G170000, Gorai.002G174500, Gorai.002G184600, Gorai.002G185300, Gorai.002G191100, Gorai.002G193900, Gorai.002G198200, Gorai.002G211600, Gorai.002G213600,
Gorai.002G215600, Gorai.002G227600, Gorai.002G234300, Gorai.002G234600, Gorai.002G235500, Gorai.002G237900, Gorai.002G246800, Gorai.002G253200, Gorai.002G253300, Gorai.002G254200, Gorai.002G257100, Gorai.002G262300, Gorai.002G266900, Gorai.003G003300, Gorai.003G004500, Gorai.003G009700, Gorai.003G012300, Gorai.003G016500, Gorai.003G021100, Gorai.003G031300, Gorai.003G035300, Gorai.003G041800, Gorai.003G068100, Gorai.003G071800, Gorai.003G073300,
Gorai.003G078900, Gorai.003G079000, Gorai.003G081900, Gorai.003G083900, Gorai.003G084400, Gorai.003G084800, Gorai.003G104200, Gorai.003G115800, Gorai.003G117800, Gorai.003G125700, Gorai.003G133200, Gorai.003G134300, Gorai.003G135200, Gorai.003G137100, Gorai.003G138600, Gorai.003G146800, Gorai.003G155300, Gorai.003G160500, Gorai.003G163100, Gorai.003G166900, Gorai.003G167800, Gorai.003G169300, Gorai.003G176000, Gorai.003G185400, Gorai.003G186500,
Gorai.004G001800, Gorai.004G004800, Gorai.004G009100, Gorai.004G009600, Gorai.004G011200, Gorai.004G013800, Gorai.004G013900, Gorai.004G029400, Gorai.004G035800, Gorai.004G045000, Gorai.004G045900, Gorai.004G046800, Gorai.004G047000, Gorai.004G049100, Gorai.004G049200, Gorai.004G058800, Gorai.004G062000, Gorai.004G071900, Gorai.004G073800, Gorai.004G077300, Gorai.004G084400, Gorai.004G090500, Gorai.004G110200, Gorai.004G112400, Gorai.004G112800,
Gorai.004G114900, Gorai.004G134100, Gorai.004G137400, Gorai.004G146600, Gorai.004G148500, Gorai.004G149000, Gorai.004G156900, Gorai.004G158500, Gorai.004G164200, Gorai.004G170900, Gorai.004G178400, Gorai.004G181100, Gorai.004G188200, Gorai.004G192400, Gorai.004G193700, Gorai.004G195100, Gorai.004G196200, Gorai.004G205700, Gorai.004G206300, Gorai.004G214200, Gorai.004G219500, Gorai.004G223200, Gorai.004G232500, Gorai.004G232700, Gorai.004G233900,
Gorai.004G234600, Gorai.004G237800, Gorai.004G240900, Gorai.004G241200, Gorai.004G258800, Gorai.004G267300, Gorai.004G268500, Gorai.004G276600, Gorai.004G278900, Gorai.004G279700, Gorai.004G287200, Gorai.004G292400, Gorai.005G013700, Gorai.005G015200, Gorai.005G022600, Gorai.005G023800, Gorai.005G027400, Gorai.005G034400, Gorai.005G043600, Gorai.005G053200, Gorai.005G063500, Gorai.005G063800, Gorai.005G064100, Gorai.005G066200, Gorai.005G069500,
Gorai.005G069900, Gorai.005G087000, Gorai.005G092900, Gorai.005G095500, Gorai.005G103700, Gorai.005G104100, Gorai.005G115200, Gorai.005G118200, Gorai.005G128500, Gorai.005G136600, Gorai.005G141200, Gorai.005G141700, Gorai.005G143800, Gorai.005G153400, Gorai.005G182000, Gorai.005G193700, Gorai.005G199000, Gorai.005G202800, Gorai.005G206600, Gorai.005G207800, Gorai.005G208300, Gorai.005G212400, Gorai.005G213400, Gorai.005G215500, Gorai.005G215600,
Gorai.005G215700, Gorai.005G223900, Gorai.005G229100, Gorai.005G231000, Gorai.005G231400, Gorai.005G232800, Gorai.005G238200, Gorai.005G238300, Gorai.005G243300, Gorai.005G249400, Gorai.005G250400, Gorai.005G251200, Gorai.005G252700, Gorai.005G256500, Gorai.005G256800, Gorai.005G262900, Gorai.005G263400, Gorai.005G263900, Gorai.005G265900, Gorai.006G006100, Gorai.006G006200, Gorai.006G008500, Gorai.006G009600, Gorai.006G037000, Gorai.006G049000,
Gorai.006G053700, Gorai.006G072800, Gorai.006G102600, Gorai.006G102700, Gorai.006G103100, Gorai.006G108700, Gorai.006G110200, Gorai.006G115700, Gorai.006G120800, Gorai.006G125800, Gorai.006G138500, Gorai.006G142500, Gorai.006G146300, Gorai.006G150800, Gorai.006G176300, Gorai.006G182100, Gorai.006G183000, Gorai.006G183400, Gorai.006G198100, Gorai.006G207900, Gorai.006G216800, Gorai.006G219300, Gorai.006G226200, Gorai.006G228100, Gorai.006G238700,
Gorai.006G244800, Gorai.006G253100, Gorai.006G253400, Gorai.006G263700, Gorai.006G267000, Gorai.006G272800, Gorai.006G273600, Gorai.007G004500, Gorai.007G004900, Gorai.007G005000, Gorai.007G008200, Gorai.007G013900, Gorai.007G015000, Gorai.007G015100, Gorai.007G015800, Gorai.007G020100, Gorai.007G026600, Gorai.007G026800, Gorai.007G040100, Gorai.007G046900, Gorai.007G049200, Gorai.007G049300, Gorai.007G050300, Gorai.007G061900, Gorai.007G085900,
Gorai.007G089300, Gorai.007G091400, Gorai.007G094300, Gorai.007G095500, Gorai.007G101300, Gorai.007G102800, Gorai.007G103200, Gorai.007G105200, Gorai.007G108900, Gorai.007G110100, Gorai.007G114500, Gorai.007G116700, Gorai.007G118000, Gorai.007G119300, Gorai.007G130100, Gorai.007G135000, Gorai.007G135900, Gorai.007G147900, Gorai.007G149900, Gorai.007G151400, Gorai.007G168200, Gorai.007G176500, Gorai.007G177400, Gorai.007G182600, Gorai.007G184000,
Gorai.007G188900, Gorai.007G193100, Gorai.007G202700, Gorai.007G202900, Gorai.007G208500, Gorai.007G212400, Gorai.007G221600, Gorai.007G224500, Gorai.007G231100, Gorai.007G231200, Gorai.007G233500, Gorai.007G243400, Gorai.007G251000, Gorai.007G251300, Gorai.007G254600, Gorai.007G259900, Gorai.007G263200, Gorai.007G269900, Gorai.007G271400, Gorai.007G272800, Gorai.007G279400, Gorai.007G280100, Gorai.007G281700, Gorai.007G290500, Gorai.007G295800,
Gorai.007G295900, Gorai.007G297900, Gorai.007G300000, Gorai.007G304900, Gorai.007G305500, Gorai.007G311100, Gorai.007G313800, Gorai.007G315600, Gorai.007G317800, Gorai.007G326700, Gorai.007G331800, Gorai.007G336100, Gorai.007G337300, Gorai.007G337700, Gorai.007G339100, Gorai.007G353100, Gorai.007G353200, Gorai.007G358700, Gorai.007G363800, Gorai.007G364900, Gorai.007G372500, Gorai.008G021500, Gorai.008G022800, Gorai.008G029400, Gorai.008G034200,
Gorai.008G035100, Gorai.008G035400, Gorai.008G039900, Gorai.008G040000, Gorai.008G043000, Gorai.008G043700, Gorai.008G049100, Gorai.008G049200, Gorai.008G049600, Gorai.008G072500, Gorai.008G072600, Gorai.008G073200, Gorai.008G077700, Gorai.008G078800, Gorai.008G085200, Gorai.008G085600, Gorai.008G087900, Gorai.008G092500, Gorai.008G098900, Gorai.008G108200, Gorai.008G111300, Gorai.008G112100, Gorai.008G114700, Gorai.008G118200, Gorai.008G123100,
Gorai.008G123600, Gorai.008G127100, Gorai.008G134900, Gorai.008G135100, Gorai.008G140900, Gorai.008G144400, Gorai.008G145400, Gorai.008G149800, Gorai.008G151100, Gorai.008G158900, Gorai.008G161700, Gorai.008G163200, Gorai.008G167600, Gorai.008G179900, Gorai.008G184600, Gorai.008G192300, Gorai.008G194000, Gorai.008G195000, Gorai.008G196300, Gorai.008G200800, Gorai.008G201800, Gorai.008G203900, Gorai.008G210300, Gorai.008G231100, Gorai.008G236800,
Gorai.008G237400, Gorai.008G240900, Gorai.008G247800, Gorai.008G255500, Gorai.008G255700, Gorai.008G259200, Gorai.008G260300, Gorai.008G261400, Gorai.008G264300, Gorai.008G265300, Gorai.008G267200, Gorai.008G277800, Gorai.008G279700, Gorai.008G280000, Gorai.008G283700, Gorai.008G284100, Gorai.009G005200, Gorai.009G011000, Gorai.009G011300, Gorai.009G017700, Gorai.009G023700, Gorai.009G028200, Gorai.009G033200, Gorai.009G038900, Gorai.009G041700,
Gorai.009G047700, Gorai.009G054500, Gorai.009G055100, Gorai.009G055900, Gorai.009G057100, Gorai.009G057200, Gorai.009G066700, Gorai.009G069800, Gorai.009G069900, Gorai.009G074300, Gorai.009G084800, Gorai.009G086800, Gorai.009G097500, Gorai.009G098200, Gorai.009G100100, Gorai.009G105200, Gorai.009G111700, Gorai.009G112600, Gorai.009G115100, Gorai.009G117700, Gorai.009G119700, Gorai.009G129900, Gorai.009G140300, Gorai.009G148900, Gorai.009G153600,
Gorai.009G166600, Gorai.009G170500, Gorai.009G176200, Gorai.009G176300, Gorai.009G181800, Gorai.009G182000, Gorai.009G185000, Gorai.009G189500, Gorai.009G195800, Gorai.009G198100, Gorai.009G211100, Gorai.009G212500, Gorai.009G212900, Gorai.009G213100, Gorai.009G219400, Gorai.009G225600, Gorai.009G235700, Gorai.009G236800, Gorai.009G250300, Gorai.009G252900, Gorai.009G267200, Gorai.009G269300, Gorai.009G281300, Gorai.009G299000, Gorai.009G300700,
Gorai.009G317500, Gorai.009G322700, Gorai.009G343400, Gorai.009G344700, Gorai.009G351500, Gorai.009G384800, Gorai.009G395600, Gorai.009G399800, Gorai.009G404600, Gorai.009G409900, Gorai.009G415300, Gorai.009G416500, Gorai.009G418500, Gorai.009G421300, Gorai.009G435800, Gorai.009G440400, Gorai.009G444500, Gorai.009G452900, Gorai.009G453400, Gorai.010G009100, Gorai.010G028400, Gorai.010G030600, Gorai.010G045300, Gorai.010G053300, Gorai.010G054800,
Gorai.010G087700, Gorai.010G091100, Gorai.010G094500, Gorai.010G095300, Gorai.010G112600, Gorai.010G113900, Gorai.010G130100, Gorai.010G142700, Gorai.010G144100, Gorai.010G144600, Gorai.010G146800, Gorai.010G147000, Gorai.010G148700, Gorai.010G150100, Gorai.010G150600, Gorai.010G155900, Gorai.010G160200, Gorai.010G161500, Gorai.010G164700, Gorai.010G165900, Gorai.010G204400, Gorai.010G211300, Gorai.010G212300, Gorai.010G217500, Gorai.010G235700,
Gorai.010G243400, Gorai.010G254000, Gorai.010G255100, Gorai.010G256800, Gorai.011G001200, Gorai.011G003100, Gorai.011G012300, Gorai.011G013000, Gorai.011G022800, Gorai.011G023400, Gorai.011G039300, Gorai.011G041000, Gorai.011G043100, Gorai.011G044100, Gorai.011G044300, Gorai.011G046400, Gorai.011G049600, Gorai.011G050200, Gorai.011G052200, Gorai.011G057300, Gorai.011G059500, Gorai.011G065100, Gorai.011G071000, Gorai.011G072700, Gorai.011G094800,
Gorai.011G101700, Gorai.011G102400, Gorai.011G111800, Gorai.011G112200, Gorai.011G125000, Gorai.011G127800, Gorai.011G133000, Gorai.011G135800, Gorai.011G136900, Gorai.011G137500, Gorai.011G146900, Gorai.011G152300, Gorai.011G154200, Gorai.011G164300, Gorai.011G168500, Gorai.011G172100, Gorai.011G182000, Gorai.011G188300, Gorai.011G198200, Gorai.011G199000, Gorai.011G202200, Gorai.011G203000, Gorai.011G209600, Gorai.011G215500, Gorai.011G224500,
Gorai.011G224600, Gorai.011G227600, Gorai.011G231400, Gorai.011G235800, Gorai.011G241200, Gorai.011G245100, Gorai.011G247700, Gorai.011G248200, Gorai.011G256100, Gorai.011G257700, Gorai.011G258000, Gorai.011G265100, Gorai.011G266400, Gorai.011G274200, Gorai.011G282200, Gorai.011G284800, Gorai.011G287300, Gorai.011G292300, Gorai.011G296100, Gorai.012G000300, Gorai.012G004800, Gorai.012G015600, Gorai.012G031400, Gorai.012G034400, Gorai.012G036100,
Gorai.012G037400, Gorai.012G043700, Gorai.012G052600, Gorai.012G055800, Gorai.012G055900, Gorai.012G056200, Gorai.012G058100, Gorai.012G060400, Gorai.012G061700, Gorai.012G066800, Gorai.012G073000, Gorai.012G074100, Gorai.012G078000, Gorai.012G083200, Gorai.012G085400, Gorai.012G091100, Gorai.012G094600, Gorai.012G097700, Gorai.012G103000, Gorai.012G111300, Gorai.012G114700, Gorai.012G122100, Gorai.012G123300, Gorai.012G125100, Gorai.012G138600,
Gorai.012G169400, Gorai.012G170100, Gorai.012G171600, Gorai.012G176400, Gorai.013G006300, Gorai.013G016600, Gorai.013G030100, Gorai.013G039900, Gorai.013G070200, Gorai.013G079900, Gorai.013G085000, Gorai.013G085200, Gorai.013G093400, Gorai.013G100700, Gorai.013G100800, Gorai.013G111700, Gorai.013G115600, Gorai.013G118300, Gorai.013G119800, Gorai.013G120600, Gorai.013G125200, Gorai.013G131000, Gorai.013G132700, Gorai.013G137100, Gorai.013G137600,
Gorai.013G139900, Gorai.013G143200, Gorai.013G143900, Gorai.013G146300, Gorai.013G163200, Gorai.013G163400, Gorai.013G172000, Gorai.013G173700, Gorai.013G185600, Gorai.013G193800, Gorai.013G194000, Gorai.013G198000, Gorai.013G200500, Gorai.013G201300, Gorai.013G202100, Gorai.013G209500, Gorai.013G211700, Gorai.013G212000, Gorai.013G213100, Gorai.013G217100, Gorai.013G224800, Gorai.013G228400, Gorai.013G230700, Gorai.013G241500, Gorai.013G242800,
Gorai.013G243100, Gorai.013G258800, Gorai.013G261600, Gorai.013G268800, Gorai.013G270300, Gorai.N002900, Gorai.N007300, Gorai.N011100, Gorai.N014700, Gorai.N018700, Gorai.N023000
